EMBL GEMs Lysinibacillus sinduriensis BLB 1 JCM 15800: Threonine and Lysine Metabolism
Organism: Lysinibacillus sinduriensis BLB 1 JCM 15800
13 reactions and 16 genes.
The model file names no subsystems; reactions are grouped by the subsystem or pathway that their identifiers have in BiGG, VMH, KEGG or MetaCyc, so a group may be only a fragment of its pathway.

- L-Aspartate + ATP ⇌ 4-Phospho-L-aspartate + ADP in the cytosol. Aspartate kinase (EC 2.7.2.4), encoded by WP_036198751.1 or WP_036203908.1.
- L-Aspartate 4-semialdehyde + NADP+ + Phosphate ⇌ 4-Phospho-L-aspartate + H+ + NADPH in the cytosol. Aspartate-semialdehyde dehydrogenase (EC 1.2.1.11), encoded by WP_036203130.1.
- L-Homoserine + NADP+ ⇌ L-Aspartate 4-semialdehyde + H+ + NADPH in the cytosol. Homoserine dehydrogenase (NADPH) (EC 1.1.1.3), encoded by WP_036199644.1.
- L-Aspartate 4-semialdehyde + Pyruvate → 2,3-Dihydrodipicolinate + H+ + 2 H2O in the cytosol. Dihydrodipicolinate synthase, encoded by WP_036197581.1 or WP_036198863.1.
- 2,3-Dihydrodipicolinate + H+ + NADPH → NADP+ + 2,3,4,5-Tetrahydrodipicolinate in the cytosol. Dihydrodipicolinate reductase (NADPH) (EC 1.3.1.26), encoded by WP_036203684.1.
- H2O + Succinyl-CoA + 2,3,4,5-Tetrahydrodipicolinate → CoA + N-Succinyl-2-L-amino-6-oxoheptanedioate in the cytosol. Tetrahydrodipicolinate succinylase (EC 2.3.1.117), encoded by WP_036200362.1.
- 2-Oxoglutarate + N-Succinyl-LL-2,6-diaminoheptanedioate ⇌ L-Glutamate + N-Succinyl-2-L-amino-6-oxoheptanedioate in the cytosol. Succinyldiaminopimelate transaminase (EC 2.6.1.17), encoded by WP_036198528.1.
- ATP + L-Homoserine → ADP + H+ + O-Phospho-L-homoserine in the cytosol. Homoserine kinase (EC 2.7.1.39), encoded by WP_036200493.1.
- H2O + O-Phospho-L-homoserine → Phosphate + L-Threonine in the cytosol. Threonine synthase (EC 4.2.3.1), encoded by WP_036199598.1 or WP_036200492.1.
- H2O + N-Succinyl-LL-2,6-diaminoheptanedioate → LL-2,6-Diaminoheptanedioate + Succinate in the cytosol. Succinyl-diaminopimelate desuccinylase (EC 3.5.1.18), encoded by WP_036197731.1.
- LL-2,6-Diaminoheptanedioate ⇌ Meso-2,6-Diaminoheptanedioate in the cytosol. Diaminopimelate epimerase (EC 5.1.1.7), encoded by WP_036198504.1.
- Meso-2,6-Diaminoheptanedioate + H+ → CO2 + L-Lysine in the cytosol. Diaminopimelate decarboxylase (EC 4.1.1.20), encoded by WP_036203515.1.
- H+ + L-Lysine → 1,5-Diaminopentane + CO2 in the cytosol. Lysine decarboxylase (EC 4.1.1.18), encoded by WP_036197898.1.

Genes: WP_036203130.1, WP_036198751.1, WP_036203908.1, WP_036203515.1, WP_036198504.1, WP_036203684.1, WP_036197581.1, WP_036198863.1, WP_036199644.1, WP_036200493.1, WP_036197898.1, WP_036197731.1, WP_036198528.1, WP_036200362.1, WP_036199598.1, WP_036200492.1